A KEGG organism pathway
Organism: Dokdonia donghaensis (Prokaryotes > Bacteria > Bacteroidota > Dokdonia)
The steps and any description are KEGG's general ones. This genome's genes are matched to them by orthology.

Reaction sequence 1
(1) D-Fructose 6-phosphate <=> D-Mannose 6-phosphate. D-Mannose 6-phosphate <=> D-Fructose 6-phosphate (R00772, EC 5.3.1.8). Catalysed by mannose-6-phosphate isomerase: gmuF (I597_1031), yvyI_1 (I597_1867), yvyI_2 (I597_1868).
(2) D-Mannose 6-phosphate <=> D-Mannose 1-phosphate (R01818, EC 5.4.2.8). Catalysed by phosphomannomutase: algC (I597_2221).
(3) D-Mannose 1-phosphate <=> GDP-mannose. GTP + D-Mannose 1-phosphate <=> Diphosphate + GDP-mannose (R00885, EC 2.7.7.13). Catalysed by mannose-1-phosphate guanylyltransferase: rfbM (I597_1199).

Reaction sequence 2
(1) alpha-D-Galactose => alpha-D-Galactose 1-phosphate. ATP + alpha-D-Galactose <=> ADP + alpha-D-Galactose 1-phosphate (R01092, EC 2.7.1.6). Catalysed by galactokinase: galK (I597_1187).
(2) alpha-D-Galactose 1-phosphate <=> UDP-alpha-D-galactose. UDP-glucose + alpha-D-Galactose 1-phosphate <=> D-Glucose 1-phosphate + UDP-alpha-D-galactose (R00955, EC 2.7.7.12). Catalysed by UDPglucose--hexose-1-phosphate uridylyltransferase: galT (I597_1188).

Reaction sequence 3
(1) UDP-glucose => UDP-glucuronate. UDP-glucose + H2O + 2 NAD+ <=> UDP-glucuronate + 2 NADH + 2 H+ (R00286, EC 1.1.1.22). Catalysed by UDPglucose 6-dehydrogenase: tuaD (I597_2189).
(2) UDP-glucuronate <=> UDP-D-galacturonate (R01385, EC 5.1.3.6). Catalysed by UDP-glucuronate 4-epimerase: I597_2190.

Reaction sequence 4 (genes listed for only part of it)
(1) D-Fructose 6-phosphate => D-Glucosamine 6-phosphate. L-Glutamine + D-Fructose 6-phosphate <=> L-Glutamate + D-Glucosamine 6-phosphate (R00768, EC 2.6.1.16). Catalysed by glutamine---fructose-6-phosphate transaminase (isomerizing): glmS (I597_0402).
(2) D-Glucosamine 6-phosphate <=> alpha-D-Glucosamine 1-phosphate. Reaction R02060. No gene is listed for this step.
(3) alpha-D-Glucosamine 1-phosphate => N-Acetyl-alpha-D-glucosamine 1-phosphate. Reaction R05332. No gene is listed for this step.
(4) N-Acetyl-alpha-D-glucosamine 1-phosphate => UDP-N-acetyl-alpha-D-glucosamine. Reaction R00416. No gene is listed for this step.
(5) UDP-N-acetyl-alpha-D-glucosamine => UDP-N-acetyl-3-(1-carboxyvinyl)-D-glucosamine. Phosphoenolpyruvate + UDP-N-acetyl-alpha-D-glucosamine <=> UDP-N-acetyl-3-(1-carboxyvinyl)-D-glucosamine + Orthophosphate (R00660, EC 2.5.1.7). Catalysed by UDP-N-acetylglucosamine 1-carboxyvinyltransferase: murA (I597_1645).
(6) UDP-N-acetyl-3-(1-carboxyvinyl)-D-glucosamine => UDP-N-acetylmuramate. UDP-N-acetylmuramate + NAD+ <=> UDP-N-acetyl-3-(1-carboxyvinyl)-D-glucosamine + NADH + H+ (R03191, EC 1.3.1.98). Catalysed by UDP-N-acetylmuramate dehydrogenase: murB (I597_2872). Alternatively: UDP-N-acetylmuramate + NADP+ <=> UDP-N-acetyl-3-(1-carboxyvinyl)-D-glucosamine + NADPH + H+ (R03192, EC 1.3.1.98). Catalysed by UDP-N-acetylmuramate dehydrogenase: murB.

Reaction sequence 5 (genes listed for only part of it)
(1) alpha-D-Glucose => alpha-D-Glucose 6-phosphate. Polyphosphate + alpha-D-Glucose <=> Polyphosphate + alpha-D-Glucose 6-phosphate (R02189, EC 2.7.1.63). Catalysed by polyphosphate glucokinase: ppgK (I597_2307).
(2) alpha-D-Glucose 6-phosphate <=> D-Glucose 1-phosphate. D-Glucose 1-phosphate <=> alpha-D-Glucose 6-phosphate (R00959, EC 5.4.2.2). Catalysed by phosphoglucomutase: pgcA (I597_2419).
(3) D-Glucose 1-phosphate <=> UDP-glucose. Reaction R00289. No gene is listed for this step.

Further reactions
1,6-Anhydro-N-acetyl-beta-muramate => N-Acetylmuramic acid 6-phosphate. ATP + 1,6-Anhydro-N-acetyl-beta-muramate + H2O <=> ADP + N-Acetylmuramic acid 6-phosphate (R12755, EC 2.7.1.170). Catalysed by anhydro-N-acetylmuramic acid kinase: anmK (I597_0081).
UDP-glucose <=> UDP-alpha-D-galactose (R00291, EC 5.1.3.2). Catalysed by UDP-glucose 4-epimerase: galE_1 (I597_1179), galE_2 (I597_1407).
UDP-N-acetyl-alpha-D-glucosamine <=> UDP-N-acetyl-D-galactosamine (R00418, EC 5.1.3.7). Catalysed by UDP-N-acetylglucosamine/UDP-N-acetyl-alpha-D-glucosaminouronate 4-epimerase: I597_2197.
Chitobiose => N-Acetyl-D-glucosamine. Chitobiose + H2O <=> 2 N-Acetyl-D-glucosamine (R00022, EC 3.2.1.52). Catalysed by beta-N-acetylhexosaminidase: ybbD (I597_2439); hexosaminidase: I597_2424.
N-Acetylmuramic acid 6-phosphate <=> N-Acetyl-D-glucosamine 6-phosphate. (R)-Lactate + N-Acetyl-D-glucosamine 6-phosphate <=> N-Acetylmuramic acid 6-phosphate + H2O (R08555, EC 4.2.1.126). Catalysed by N-acetylmuramic acid 6-phosphate etherase: murQ (I597_1151).
alpha-D-Glucose 6-phosphate <=> beta-D-Fructose 6-phosphate (R02740, EC 5.3.1.9). Catalysed by glucose-6-phosphate isomerase: pgi (I597_0347).
alpha-D-Glucose 6-phosphate <=> D-Fructose 6-phosphate (R13199, EC 5.3.1.9). Catalysed by glucose-6-phosphate isomerase: pgi.
D-Glucose 1-phosphate <=> ADP-glucose. ATP + D-Glucose 1-phosphate <=> Diphosphate + ADP-glucose (R00948, EC 2.7.7.27). Catalysed by glucose-1-phosphate adenylyltransferase: glgC (I597_2626).
D-Glucose 1-phosphate => dTDP-glucose. dTTP + D-Glucose 1-phosphate <=> Diphosphate + dTDP-glucose (R02328, EC 2.7.7.24). Catalysed by glucose-1-phosphate thymidylyltransferase: glmU (I597_0685), rmlA2 (I597_2194).
D-Fructose => D-Fructose 6-phosphate. ATP + D-Fructose <=> ADP + D-Fructose 6-phosphate (R00760, EC 2.7.1.4). Catalysed by fructokinase: kdgK_2 (I597_0919), kdgK_3 (I597_1057).

Name of this pathway: Amino sugar and nucleotide sugar metabolism - Dokdonia donghaensis
KEGG pathway ddo00520
Class: Metabolism > Glycan biosynthesis and metabolism

Modules complete in this genome
UDP-Gal biosynthesis, Gal => UDP-Gal (M00554)
UDP-GlcA/GalA biosynthesis, UDP-Glc => UDP-GlcA => UDP-GalA (M00999)
GDP-Man biosynthesis, Fru-6P => GDP-Man (M01000)
